EMBL GEMs Pseudoalteromonas byunsanensis JCM 12483, a genome-scale metabolic model of Pseudoalteromonas byunsanensis JCM 12483: subsystems with one or two reactions
The model file names no subsystems; reactions are grouped by the subsystem or pathway that their identifiers have in BiGG, VMH, KEGG or MetaCyc, so a group may be only a fragment of its pathway.

1. 4-Aminobutyraldehyde:NAD+ oxidoreductase, EC 1.2.1.3
   4-Aminobutanal + H2O + Nicotinamide adenine dinucleotide phosphate -> 4-Aminobutanoate + 2 H+ + Nicotinamide adenine dinucleotide phosphate - reduced  (cytosol)
   Genes: WP_070993370.1
Subsystem: Urea cycle and metabolism of amino groups

1. Acyl Carrier Protein Synthase, EC 3.6.1.-
   Coenzyme A + H2O -> 2 H+ + Pantetheine 4'-phosphate + Adenosine 3',5'-bisphosphate  (cytosol)
   Genes: WP_070991515.1
2. 5,10-methylenetetrahydrofolate reductase (FADH2), EC 1.7.99.5
   Flavin adenine dinucleotide reduced + H+ + 5,10-Methylenetetrahydrofolate -> 5-Methyltetrahydrofolate + Flavin adenine dinucleotide oxidized  (cytosol)
Subsystem: Vitamins and Cofactor Biosynthesis

1. 4 amino 5 hydroxymethyl 2 methylpyrimidine synthetase
   5-amino-1-(5-phospho-D-ribosyl)imidazole + 2 H+ -> 4-Amino-5-hydroxymethyl-2-methylpyrimidine + Glycolaldehyde + Phosphate  (cytosol)
Subsystem: Thiamine metabolism

1. Phosphoribosylaminoimidazole carboxylase, EC 4.1.1.21
   5-amino-1-(5-phospho-D-ribosyl)imidazole + CO2 <-> 5-amino-1-(5-phospho-D-ribosyl)imidazole-4-carboxylate + H+  (cytosol)
   Genes: WP_070990509.1 and WP_070990510.1
Subsystem: IMP Biosynthesis

1. Alcohol dehydrogenase  glycerol  NADP, EC 1.1.1.72
   D-Glyceraldehyde + H+ + Nicotinamide adenine dinucleotide phosphate - reduced -> Glycerol + Nicotinamide adenine dinucleotide phosphate  (cytosol)
   Genes: WP_070993268.1
2. D-Glyceraldehyde dehydrogenase, EC 1.2.1.3
   D-Glyceraldehyde + H2O + Nicotinamide adenine dinucleotide -> (R)-Glycerate + 2 H+ + Nicotinamide adenine dinucleotide - reduced  (cytosol)
   Genes: WP_070993370.1
Subsystem: Glycerolipid metabolism

1. Amylose hydrolysis by alpha-1,4-amylase
   199 H2O + Amylose (n=300 repeat units, alpha-1,4-glc) -> 100 D-Glucose + 100 Maltose  (extracellular space)
   Genes: WP_084228151.1
Subsystem: Starch metabolism

1. Anthranilate synthase 2, EC 4.1.3.27
   Chorismate + Ammonium -> Anthranilate + H+ + H2O + Pyruvate  (cytosol)
   Genes: WP_070992299.1 and WP_070992300.1
Subsystem: Phenylalanine, tyrosine and tryptophan biosynthesis

1. Betaine-aldehyde dehydrogenase, EC 1.2.1.8
   Betaine aldehyde + H2O + Nicotinamide adenine dinucleotide -> Glycine betaine + 2 H+ + Nicotinamide adenine dinucleotide - reduced  (cytosol)
   Genes: WP_070993581.1
2. SER AL, EC 4.3.1.19
   L-Serine -> H+ + Pyruvate + Ammonia  (cytosol)
   Genes: WP_070991224.1
Subsystem: Glycine, serine and threonine metabolism

1. Betaine-aldehyde dehydrogenase, EC 1.2.1.8
   Betaine aldehyde + H2O + Nicotinamide adenine dinucleotide phosphate -> Glycine betaine + 2 H+ + Nicotinamide adenine dinucleotide phosphate - reduced  (cytosol)
   Genes: WP_070993581.1
Subsystem: Alternate Carbon and Nitrogen source, Amines and Polyamines Metabolism

1. R R  butanediol dehydrogenase, EC 1.1.1.4
   Nicotinamide adenine dinucleotide + R R 2 3 Butanediol <-> H+ + Nicotinamide adenine dinucleotide - reduced + R Acetoin  (cytosol)
   Genes: WP_070991875.1 or WP_070991950.1
2. HCO3 equilibration reaction, EC 4.2.1.1
   CO2 + H2O <-> H+ + Bicarbonate  (cytosol)
   Genes: WP_070991222.1 (can also be spontaneous)
Subsystem: Butanoate metabolism

1. Choline dehydrogenase, EC 1.1.1.1
   Choline + Nicotinamide adenine dinucleotide -> Betaine aldehyde + H+ + Nicotinamide adenine dinucleotide - reduced  (cytosol)
   Genes: WP_070992587.1 or WP_070993582.1
Subsystem: Other Amino Acid Metabolism

1. Dihydroneopterin aldolase
   Dihydroneopterin -> Glycolaldehyde + 2 Amino 4 hydroxy 6 hydroxymethyl 7 8 dihydropteridine  (cytosol)
   Genes: WP_070991748.1
Subsystem: Folate biosynthesis

1. GTP cyclohydrolase II
   GTP + 3 H2O -> Formate + 2 H+ + Diphosphate + 2 5 Diamino 6 hydroxy 4 5 phosphoribosylamino pyrimidine  (cytosol)
   Genes: WP_070989726.1 or WP_070991807.1 or WP_070993252.1
2. Diaminohydroxyphosphoribosylaminopyrimidine deaminase
   H+ + H2O + 2 5 Diamino 6 hydroxy 4 5 phosphoribosylamino pyrimidine -> 5-Amino-6-(5'-phosphoribosylamino)uracil + Ammonium  (cytosol)
Subsystem: Riboflavin metabolism

1. 6,7-dihydropteridine reductase, EC 1.5.1.34
   H+ + Nicotinamide adenine dinucleotide - reduced + 6,7-Dihydrobiopterin -> Nicotinamide adenine dinucleotide + Tetrahydrobiopterin  (cytosol)
   Genes: WP_070992842.1
Subsystem: Tetrahydrobiopterin

1. 3-hydroxyacyl-CoA dehydratase (3-hydroxyisobutyryl-CoA) (mitochondria), EC 4.2.1.17
   H2O + 2-Methylprop-2-enoyl-CoA -> (S)-3-Hydroxyisobutyryl-CoA  (cytosol)
Subsystem: Valine, leucine and isoleucine degradation

1. Fatty acid biosynthesis (n-C12:0)
   Decanoyl-ACP (n-C10:0ACP) + 3 H+ + Malonyl-[acyl-carrier protein] + 2 Nicotinamide adenine dinucleotide phosphate - reduced -> Acyl carrier protein + CO2 + Dodecanoyl-ACP (n-C12:0ACP) + H2O + 2 Nicotinamide adenine dinucleotide phosphate  (cytosol)
Subsystem: Fatty acid synthesis

1. Quinon:iron(III) oxidoreductase
   2 Fe3+ [extracellular space] + Ubiquinol [cytosol] -> 2 Fe2+ [extracellular space] + 2 H+ [extracellular space] + Ubiquinone [cytosol]
Subsystem: Energy Metabolism

1. Flavodoxin reductase (NADPH)
   2 Flavodoxin semi oxidized + Nicotinamide adenine dinucleotide phosphate - reduced -> 2 Flavodoxin reduced + H+ + Nicotinamide adenine dinucleotide phosphate  (cytosol)
   Genes: (WP_070989704.1 and WP_070993636.1) or (WP_070990344.1 and WP_070993636.1)
Subsystem: Iron uptake and metabolism

1. Glycogen hydrolysis by samylases
   1124 H2O + Glycogen (n=1500 repeat units) (glc alpha 1,4/6 glc) -> 750 D-Glucose + 375 Maltose  (extracellular space)
   Genes: WP_084228151.1
Subsystem: Glycogen Metabolism

1. Glyoxalase I; Ni-dependent, EC 4.4.1.5
   (R)-S-Lactoylglutathione <-> Reduced glutathione + Methylglyoxal  (cytosol)
   Genes: WP_070992352.1
Subsystem: Calvin cycle/Pentose phosphate pathway

1. Glutathione peridoxase, EC 1.11.1.9
   2 Reduced glutathione + Hydrogen peroxide -> Oxidized glutathione + 2 H2O  (cytosol)
   Genes: WP_070989515.1 or WP_070989861.1 or WP_070990719.1
Subsystem: Glutathione metabolism

1. Hydroxymethylglutaryl-CoA lyase, EC 4.1.3.4
   Hydroxymethylglutaryl CoA -> Acetoacetate + Acetyl-CoA  (cytosol)
   Genes: WP_070990313.1
Subsystem: Terpenoid backbone biosynthesis

1. Isocitrate dehydrogenase (NAD), EC 1.1.1.41
   Isocitrate + Nicotinamide adenine dinucleotide <-> 2-Oxoglutarate + CO2 + Nicotinamide adenine dinucleotide - reduced  (cytosol)
   Genes: WP_070992768.1
Subsystem: Citrate cycle (TCA cycle)

1. Potassium transport out via proton antiport
   Potassium [cytosol] + H+ [extracellular space] -> H+ [cytosol] + Potassium [extracellular space]
   Genes: WP_070984038.1 or WP_070991661.1 or WP_070991664.1 or WP_070991665.1 or WP_070991666.1
2. Nitrite transport, extracellular
   Nitrite [cytosol] -> Nitrite [extracellular space]
Subsystem: Channel-type facilitator

1. Laminarinase (extracellular)
   14 H2O + Laminarin (n=30 repeat units, beta -1,3 glc) -> 15 Laminaribiose  (extracellular space)
   Genes: WP_084228065.1
Subsystem: Laminarine Metabolism

1. Alpha glucosidase, EC 3.2.1.20
   H2O + Maltose -> 2 D-Glucose  (cytosol)
   Genes: WP_070992344.1
2. Alpha,alpha-trehalase, EC 3.2.1.28
   H2O + Trehalose -> 2 D-Glucose  (extracellular space)
   Genes: WP_070992993.1
Subsystem: Starch and sucrose metabolism

1. 5-Methylcytosine aminohydrolase, EC 3.5.4.1
   H+ + H2O + 5-Methylcytosine <-> Ammonium + Thymine  (cytosol)
   Genes: WP_070991781.1
Subsystem: Nucleotide Metabolism

1. 2C-methyl-D-erythritol 2,4 cyclodiphosphate dehydratase
   2-C-methyl-D-erythritol 2,4-cyclodiphosphate + H+ -> 1-hydroxy-2-methyl-2-(E)-butenyl 4-diphosphate + H2O  (cytosol)
   Genes: WP_070989883.1
Subsystem: Polyprenyl Metabolism

1. (S)-Methylmalonate semialdehyde:NAD+ oxidoreductase (CoA-propanoylating), EC 1.2.1.27
   Coenzyme A + Nicotinamide adenine dinucleotide + (S)-Methylmalonate semialdehyde -> CO2 + Nicotinamide adenine dinucleotide - reduced + Propanoyl-CoA  (cytosol)
   Genes: WP_070990319.1
Subsystem: Propanoate metabolism

1. Ammomnium proton dissociation
   H+ + Ammonia <-> Ammonium  (cytosol)
   Genes: none (spontaneous)
Subsystem: Other

1. Nucleoside-triphosphatase (ATP), EC 3.6.4.9
   ATP + H2O -> ADP + H+ + Phosphate  (cytosol)
   Genes: WP_070991143.1 or WP_070991422.1 or WP_070991830.1 or WP_070992877.1
2. ATP maintenance requirement, EC 3.6.1.15, 3.6.1.3, 3.6.1.5
   ATP + H2O -> ADP + H+ + Phosphate  (cytosol)
   Genes: none (spontaneous)
Subsystem: Biomass and maintenance functions

1. NTRARz
   Nitrate + Reduced thioredoxin -> H2O + Nitrite + Oxidized thioredoxin  (cytosol)
   Genes: WP_070991288.1
Subsystem: Nitrite metabolism

1. 3-oxoacid CoA-transferase (Succinyl-CoA: acetoacetate), EC 2.8.3.5
   Acetoacetate + Succinyl-CoA -> Acetoacetyl-CoA + Succinate  (cytosol)
   Genes: WP_070990311.1 or WP_070990312.1 or (WP_070990311.1 and WP_070990312.1)
Subsystem: Central Metabolism

1. L-Phenylalanine,tetrahydrobiopterin:oxygen oxidoreductase (4-hydroxylating) Phenylalanine, tyrosine and tryptophan biosynthesis EC:1.14.16.1
   O2 + L-Phenylalanine + Tetrahydrobiopterin -> H2O + L-Tyrosine + 6,7-Dihydrobiopterin  (cytosol)
   Genes: WP_070993116.1
Subsystem: Homogentisate Pathway

1. Polyphosphate kinase
   ATP + Diphosphate -> ADP + Inorganic triphosphate  (cytosol)
   Genes: WP_070991016.1
2. Polyphosphate kinase
   ATP + Phosphate -> ADP + Diphosphate  (cytosol)
   Genes: WP_070991016.1
Subsystem: Respiration

1. Peroxidase (multiple substrates), EC 1.11.1.7
   Hydrogen peroxide + Methanol -> Formaldehyde + 2 H2O  (cytosol)
   Genes: WP_070990116.1
Subsystem: Redox Metabolism

1. Pyridoxine oxidase, EC 1.4.3.5
   O2 + Pyridoxine -> Hydrogen peroxide + Pyridoxal  (cytosol)
   Genes: WP_070991870.1
Subsystem: Vitamin B6 metabolism

1. Pyridoxal oxidase, EC 1.4.3.5
   2 Hydrogen peroxide + Pyridoxamine -> 2 H2O + Ammonium + 0.5 O2 + Pyridoxal  (cytosol)
   Genes: WP_070991870.1
Subsystem: Pyridoxine Metabolism

1. D sorbitol transport in via proton symport
   H+ [extracellular space] + D-Sorbitol [extracellular space] -> H+ [cytosol] + D-Sorbitol [cytosol]
   Genes: WP_070990591.1
Subsystem: Secondary transporters

1. Succinyl-coA reductase (NADPH), EC 1.2.1.76
   H+ + Nicotinamide adenine dinucleotide phosphate - reduced + Succinyl-CoA <-> Coenzyme A + Nicotinamide adenine dinucleotide phosphate + Succinic semialdehyde  (cytosol)
   Genes: WP_070989930.1
Subsystem: Oxidoreduction of electron transfer metabolites

1. Sulfite reductase  NADPH2, EC 1.8.1.2
   4 H+ + 3 Nicotinamide adenine dinucleotide phosphate - reduced + Sulfite -> 3 H2O + Hydrogen sulfide + 3 Nicotinamide adenine dinucleotide phosphate  (cytosol)
   Genes: WP_070992526.1
Subsystem: Phosphate and sulfur

1. DTDP-4-dehydrorhamnose reductase, EC 1.1.1.133
   DTDP-L-rhamnose + Nicotinamide adenine dinucleotide phosphate <-> DTDP-4-dehydro-6-deoxy-L-mannose + H+ + Nicotinamide adenine dinucleotide phosphate - reduced  (cytosol)
   Genes: WP_070989472.1
Subsystem: Lipopolysaccharide biosynthesis

1. Hydrogen peroxide reductase (thioredoxin), EC 1.11.1.16
   Hydrogen peroxide + Reduced thioredoxin -> 2 H2O + Oxidized thioredoxin  (cytosol)
   Genes: WP_070989423.1 and WP_070992391.1
Subsystem: Cofactor and Prosthetic Group Metabolism

1. Tryptophan transaminase, EC 2.6.1.27
   2-Oxoglutarate + L-Tryptophan <-> L-Glutamate + Indolepyruvate  (cytosol)
   Genes: WP_070989521.1 or WP_070993030.1
Subsystem: Tryptophan metabolism